MapMan bin: Photosynthesis > photophosphorylation > Cytb6/f to PS-I electron carriers > cytochrome hemoprotein (Cytc6a)
Species: Triticum dicoccoides
Database: MapMan bin assignment (PLAZA 5.0)
Identifier: 1.1.3.2
Parent bin: Photosynthesis > photophosphorylation > Cytb6/f to PS-I electron carriers

Genes assigned to this bin (2):
- TRIDC2AG025840
- TRIDC2BG030370
